L-histidine degradation into L-glutamate in Shewanella livingstonensis

Class: Amino-acid degradation. Proteins placed by automatic annotation (unreviewed entries).

Sub-pathway: N-formimidoyl-L-glutamate from L-histidine
Step 1 of 3: histidine ammonia-lyase (EC 4.3.1.3). Genes: hutH (EGC82_00510, A0A3G8LPA8)
  L-histidine = trans-urocanate + NH4(+) [RHEA:21232]
Step 2 of 3: urocanate hydratase (EC 4.2.1.49). Genes: hutU (EGC82_00515, A0A3G8LR85)
  4-imidazolone-5-propanoate = trans-urocanate + H2O [RHEA:13101]
Step 3 of 3: imidazolonepropionase (EC 3.5.2.7). Genes: hutI (EGC82_00525, A0A3G8LPN1)
  4-imidazolone-5-propanoate + H2O = N-formimidoyl-L-glutamate [RHEA:23660]
